RNA processing > messenger ribonucleoparticle (mRNP) export > TREX/THO mRNP trafficking complex > THO subcomplex > component THOC3/Tex1
Oryza sativa Kitaake, MapMan bin assignment (PLAZA 5.0)

Identifier: 16.10.1.1.3
Parent bin: RNA processing > messenger ribonucleoparticle (mRNP) export > TREX/THO mRNP trafficking complex > THO subcomplex

Genes assigned to this bin (1):
- OsKitaake09g041100
